Pathway: Methane metabolism - Lacticaseibacillus rhamnosus GG
KEGG pathway lrh00680
Organism: Lacticaseibacillus rhamnosus GG (Prokaryotes > Bacteria > Bacilli > Lacticaseibacillus)
Genes are placed on KEGG's reference pathway by orthology. The organism may not use every step.
Class: Metabolism > Energy metabolism

Formaldehyde assimilation, ribulose monophosphate pathway (module M00345, partly present):
(1) D-Ribulose 5-phosphate + Formaldehyde => D-arabino-Hex-3-ulose 6-phosphate. Reaction R05338. No gene is listed for this step.
(2) D-arabino-Hex-3-ulose 6-phosphate => D-Fructose 6-phosphate. Reaction R05339. No gene is listed for this step.
(3) D-Fructose 6-phosphate => D-Fructose 1,6-bisphosphate. ATP + D-Fructose 6-phosphate <=> ADP + D-Fructose 1,6-bisphosphate (R00756, EC 2.7.1.11). Catalysed by 6-phosphofructokinase 1: pfkA (LGG_01374).
(4) D-Fructose 1,6-bisphosphate <=> D-Glyceraldehyde 3-phosphate. D-Fructose 1,6-bisphosphate <=> Glycerone phosphate + D-Glyceraldehyde 3-phosphate (R01068, EC 4.1.2.13). Catalysed by fructose-bisphosphate aldolase, class II: fbaA (LGG_00193), fba (LGG_00413), gatY (LGG_00414), fba (LGG_00524), fbaA (LGG_02751), fba (LGG_02756).

Further reactions:
Glycine => L-Serine. 5,10-Methylenetetrahydrofolate + Glycine + H2O <=> Tetrahydrofolate + L-Serine (R00945, EC 2.1.2.1). Catalysed by glycine hydroxymethyltransferase: glyA (LGG_01174).
2-Phospho-D-glycerate <=> Phosphoenolpyruvate. 2-Phospho-D-glycerate <=> Phosphoenolpyruvate + H2O (R00658, EC 4.2.1.11). Catalysed by enolase 1/2/3: eno (LGG_00936).
Acetate <=> Acetyl phosphate. ATP + Acetate <=> ADP + Acetyl phosphate (R00315, EC 2.7.2.1). Catalysed by acetate kinase: ackA (LGG_00190), ackA (LGG_02183).
Acetyl phosphate <=> Acetyl-CoA. Acetyl-CoA + Orthophosphate <=> CoA + Acetyl phosphate (R00230, EC 2.3.1.8). Catalysed by phosphate acetyltransferase: pta (LGG_00959).
D-Fructose 1,6-bisphosphate => D-Fructose 6-phosphate. D-Fructose 1,6-bisphosphate + H2O <=> D-Fructose 6-phosphate + Orthophosphate (R00762, EC 3.1.3.11). Catalysed by fructose-1,6-bisphosphatase III: fbp (LGG_02032).
L-Serine => 5,10-Methylenetetrahydromethanopterin. L-Serine + 5,6,7,8-Tetrahydromethanopterin <=> 5,10-Methylenetetrahydromethanopterin + Glycine + H2O (R09099, EC 2.1.2.1). Catalysed by glycine hydroxymethyltransferase: glyA.
2-Phospho-D-glycerate <=> 3-Phospho-D-glycerate (R01518, EC 5.4.2.11). Catalysed by 2,3-bisphosphoglycerate-dependent phosphoglycerate mutase: gpmA (LGG_02138), gpmA (LGG_02353).
